MapMan bin: Carbohydrate metabolism > starch metabolism > degradation > dephosphorylation
Species: Lolium perenne
Database: MapMan bin assignment (PLAZA 5.0)
Identifier: 3.2.3.2
Parent bin: Carbohydrate metabolism > starch metabolism > degradation
Child terms with annotated genes: Carbohydrate metabolism > starch metabolism > degradation > dephosphorylation > phosphoglucan phosphatase (LSF2) (1)

Carbohydrate metabolism > starch metabolism > degradation > dephosphorylation > phosphoglucan phosphatase (LSF2) (1):
- V3.Lp_chr5_0G8806
